A KEGG organism pathway
Organism: Cystobacter fuscus (Prokaryotes > Bacteria > Myxococcota > Cystobacter)
Projected from a reference pathway through KEGG orthologs, so not all of it need apply to this organism.

## Genes
* CYFUS_001907: beta-galactosidase [K01190; EC 3.2.1.23]
* CYFUS_001055: beta-hexosaminidase [K12373; EC 3.2.1.52]
* CYFUS_002235: beta-mannosidase [K01192; EC 3.2.1.25]
* CYFUS_008072: glycosyl hydrolase [K01201; EC 3.2.1.45]
* CYFUS_009053: hypothetical protein [K01201; EC 3.2.1.45]

Name of this pathway: Other glycan degradation - Cystobacter fuscus
KEGG pathway cfus00511
Class: Metabolism > Glycan biosynthesis and metabolism
